Coenzyme A biosynthesis in Paenibacillus agilis

Class: Cofactor biosynthesis. Proteins placed by automatic annotation (unreviewed entries).

Sub-pathway: CoA from (R)-pantothenate
Step 1 of 5: pantothenate kinase (EC 2.7.1.33). Genes: coaX (FPZ44_25805, A0A559ICD4)
  (R)-pantothenate + ATP = (R)-4'-phosphopantothenate + ADP + H(+) [RHEA:16373]
Step 3 of 5: phosphopantothenoylcysteine decarboxylase (EC 4.1.1.36); phosphopantothenate--cysteine ligase (CTP) (EC 6.3.2.5). Genes: coaBC (FPZ44_14530, A0A559J4D9)
  N-[(R)-4-phosphopantothenoyl]-L-cysteine + H(+) = (R)-4'-phosphopantetheine + CO2 [RHEA:16793]
  (R)-4'-phosphopantothenate + L-cysteine + CTP = N-[(R)-4-phosphopantothenoyl]-L-cysteine + CMP + diphosphate + H(+) [RHEA:19397]
Step 4 of 5: pantetheine-phosphate adenylyltransferase (EC 2.7.7.3). Genes: coaD (FPZ44_13765, A0A559J2B6)
  (R)-4'-phosphopantetheine + ATP + H(+) = 3'-dephospho-CoA + diphosphate [RHEA:19801]
Step 5 of 5: dephospho-CoA kinase (EC 2.7.1.24). Genes: coaE (FPZ44_04300, A0A559IXI6)
  3'-dephospho-CoA + ATP = ADP + CoA + H(+) [RHEA:18245]
